A KEGG organism pathway
Organism: Siansivirga zeaxanthinifaciens (Prokaryotes > Bacteria > Bacteroidota > Siansivirga)
Genes are placed on KEGG's reference pathway by orthology. The organism may not use every step.
Only part of this genome's gene assignments is listed here.

Reactions:
- UDP-glucose <=> UDP-glucuronate. UDP-glucose + H2O + 2 NAD+ <=> UDP-glucuronate + 2 NADH + 2 H+ (R00286, EC 1.1.1.22). Catalysed by UDPglucose 6-dehydrogenase: AW14_03645.
- beta-D-Glucuronoside => D-Glucuronate. H2O + beta-D-Glucuronoside <=> D-Glucuronate + Alcohol (R01478, EC 3.2.1.31). Catalysed by beta-glucuronidase: AW14_13440.
- D-Xylulose <=> D-Xylulose 5-phosphate. ATP + D-Xylulose <=> ADP + D-Xylulose 5-phosphate (R01639, EC 2.7.1.17). Catalysed by xylulokinase: AW14_05795.
- D-Glucuronate <=> D-Fructuronate (R01482, EC 5.3.1.12). Catalysed by glucuronate isomerase: AW14_01900.
- D-Mannonate <=> 2-Dehydro-3-deoxy-D-gluconate. D-Mannonate <=> 2-Dehydro-3-deoxy-D-gluconate + H2O (R05606, EC 4.2.1.8). Catalysed by mannonate dehydratase: AW14_13135.
- D-Galacturonate <=> D-Tagaturonate (R01983, EC 5.3.1.12). Catalysed by glucuronate isomerase: AW14_01900.
- L-Xylulose <=> L-Lyxose (R01906, EC 5.3.1.-). Catalysed by L-rhamnose isomerase / sugar isomerase: AW14_10470.
- D-Xylose <=> D-Xylulose (R01432, EC 5.3.1.5). Catalysed by xylose isomerase: AW14_05800.
- 5-Dehydro-4-deoxy-D-glucuronate <=> (4S)-4,6-Dihydroxy-2,5-dioxohexanoate (R04383, EC 5.3.1.17). Catalysed by 4-deoxy-L-threo-5-hexosulose-uronate ketol-isomerase: AW14_10500.
- 4-Deoxy-L-threo-hex-4-enopyranuronate <=> 5-Dehydro-4-deoxy-D-glucuronate (R13196, EC 4.2.99.25). Catalysed by unsaturated pyranuronate lyase: AW14_08815.
- D-Ribulose 5-phosphate <=> D-Xylulose 5-phosphate (R01529, EC 5.1.3.1). Catalysed by ribulose-phosphate 3-epimerase: AW14_08110.
- D-Ribulose 1-phosphate <=> Glycerone phosphate + Glycolaldehyde (R12696, EC 4.1.2.17). Catalysed by L-fuculose-phosphate aldolase: AW14_10460.
- L-Arabinose <=> L-Ribulose (R01761, EC 5.3.1.4). Catalysed by L-arabinose isomerase: AW14_13575.

Name of this pathway: Pentose and glucuronate interconversions - Siansivirga zeaxanthinifaciens
KEGG pathway sze00040
Class: Metabolism > Carbohydrate metabolism
